One subsystem of EMBL GEMs Nocardia speluncae NBRC 108251, a genome-scale metabolic model of Nocardia speluncae NBRC 108251: 14 reactions and 8 genes.
The model file names no subsystems; reactions are grouped by the subsystem or pathway that their identifiers have in BiGG, VMH, KEGG or MetaCyc, so a group may be only a fragment of its pathway.

- D-Alanyl-D-alanine + H2O → 2 D-Alanine in the cytosol. D-alanine-D-alanine dipeptidase (EC 3.4.13.22), encoded by WP_084471027.1.
- H2O + Two disacharide linked murein units, tetrapeptide corsslinked tetrapeptide (A2pm->D-ala) (middle of chain) → Two linked disacharide tetrapeptide murein units (uncrosslinked, middle of chain) in the periplasm. Murein D,D-endopeptidase (murein4px4p) (periplasm), encoded by WP_068046167.1.
- Two linked disacharide tetrapeptide murein units (uncrosslinked, middle of chain) → 2 N-Acetyl-D-glucosamine(anhydrous)N-Acetylmuramyl-tetrapeptide in the periplasm. Murein lytic transglycosylase (murein4p4p) (periplasm), no gene assigned.
- N-Acetyl-D-glucosamine(anhydrous)N-Acetylmuramyl-tetrapeptide + H2O → L-alanine-D-glutamate-meso-2,6-diaminoheptanedioate-D-alanine + N-Acetyl-D-glucosamine(anhydrous)N-Acetylmuramic acid in the periplasm. N-Acetyl-D-glucosamine(anhydrous)N-Acetylmuramyl-tetrapeptide amidase (periplasm), no gene assigned.
- H2O + Two disacharide linked murein units, tripeptide crosslinked tripeptide (A2pm->A2pm) (middle of chain) → Two linked disacharide tripeptide murein units (uncrosslinked, middle of chain) in the periplasm. Murein L,D-endopeptidase (murein3px3p) (periplasm), encoded by WP_068040757.1 or WP_068050100.1 or WP_084471342.1 or WP_084471698.1.
- Two linked disacharide tripeptide murein units (uncrosslinked, middle of chain) → 2 N-Acetyl-D-glucosamine(anhydrous)N-Acetylmuramyl-tripeptide in the periplasm. Murein lytic transglycosylase (murein3p3p) (periplasm), no gene assigned.
- N-Acetyl-D-glucosamine(anhydrous)N-Acetylmuramyl-tripeptide [periplasm] + H+ [periplasm] → N-Acetyl-D-glucosamine(anhydrous)N-Acetylmuramyl-tripeptide [cytosol] + H+ [cytosol]. GlcNAc-anhMurNAc tripeptide transport in via proton symport (periplasm), encoded by WP_068043407.1.
- N-Acetyl-D-glucosamine(anhydrous)N-Acetylmuramyl-tripeptide + H2O → N-Acetyl-D-glucosamine + 1,6-anhydrous-N-Acetylmuramyl-tripeptide in the cytosol. N-Acetyl-D-glucosamine(anhydrous)N-Acetylmuramyl-tripeptide beta -1,4-N-acetylglucosaminidase, encoded by WP_068049629.1.
- N-Acetyl-D-glucosamine + ATP → N-Acetyl-D-glucosamine 6-phosphate + ADP + H+ in the cytosol. N-acetylglucosamine kinase (EC 2.7.1.59), no gene assigned.
- 1,6-anhydrous-N-Acetylmuramyl-tripeptide + H2O → L-alanine-D-glutamate-meso-2,6-diaminoheptanedioate + 1,6-anhydrous-N-Acetylmuramate in the cytosol. Anhydrous-N-Acetylmuramyl-tripeptide amidase, no gene assigned.
- L-alanine-D-glutamate-meso-2,6-diaminoheptanedioate + ATP + UDP-N-acetylmuramate → ADP + H+ + Phosphate + UDP-N-acetylmuramoyl-L-alanyl-D-gamma-glutamyl-meso-2,6-diaminopimelate in the cytosol. UDP-N-acetylmuramate:L-alanyl-gamma-D-glutamyl-meso-diaminopimelate ligase, no gene assigned.
- 1,6-anhydrous-N-Acetylmuramate + ATP + H2O → N-acetylmuramate 6-phosphate + ADP + H+ in the cytosol. 1,6-anhydrous-N-Acetylmuramate kinase, no gene assigned.
- H2O + Two disacharide linked murein units, pentapeptide corsslinked tripeptide (A2pm->A2pm) (middle of chain) → Two linked disacharide pentapeptide and tripeptide murein units (uncrosslinked, middle of chain) in the periplasm. Murein L,D-endopeptidase (murein5px3p) (periplasm), encoded by WP_068040757.1 or WP_068050100.1 or WP_084471342.1 or WP_084471698.1.
- Two linked disacharide tetrapeptide and tripeptide murein units (uncrosslinked, middle of chain) → N-Acetyl-D-glucosamine(anhydrous)N-Acetylmuramyl-tripeptide + N-Acetyl-D-glucosamine(anhydrous)N-Acetylmuramyl-tetrapeptide in the periplasm. Murein lytic transglycosylase (murein4p3p) (periplasm), no gene assigned.

Subsystem: Murein Recycling